Organism: Petunia axillaris
Source: MapMan bin assignment (PLAZA 5.0)

Genes assigned to this bin (2):
- Peaxi162Scf00575g00211
- Peaxi162Scf01313g00004

MapMan bin: Protein modification > targeting peptide maturation > plastid > plastidial protease (EGY)
Identifier: 18.11.3.1
Parent bin: Protein modification > targeting peptide maturation > plastid
